# RNA processing > organelle machinery > RNA modification > C-to-U RNA editing > PPR-type RNA editing factor activities > RNA editing factor (SLO4)

Organism: Calamus simplicifolius
Source: MapMan bin assignment (PLAZA 5.0)

Genes assigned to this bin (1):
- CALSI_Maker00006371

Identifier: 16.11.3.3.4.38
Parent bin: RNA processing > organelle machinery > RNA modification > C-to-U RNA editing > PPR-type RNA editing factor activities
